Organism: Brassica rapa
Source: PlantRegMap

Genes with the motif in their promoter (480):
LOC103827639, LOC103827677, LOC103827781, LOC103827846, LOC103827890, LOC103827910, LOC103827931, LOC103827940, LOC103828232, LOC103828277, LOC103828288, LOC103828318, LOC103828436, LOC103829139, LOC103829241, LOC103829456, LOC103829472, LOC103829496, LOC103829504, LOC103829810, LOC103830185, LOC103830187, LOC103830277, LOC103830404, LOC103830405,
LOC103830675, LOC103830702, LOC103830827, LOC103830857, LOC103830945, LOC103831000, LOC103831044, LOC103831059, LOC103831113, LOC103831148, LOC103831337, LOC103831426, LOC103831446, LOC103831447, LOC103831630, LOC103831652, LOC103831753, LOC103832189, LOC103832222, LOC103832380, LOC103832400, LOC103832517, LOC103832910, LOC103833058, LOC103833119,
LOC103833268, LOC103833278, LOC103833280, LOC103833304, LOC103833348, LOC103833376, LOC103833380, LOC103833410, LOC103833444, LOC103833460, LOC103833560, LOC103833563, LOC103833626, LOC103833700, LOC103833804, LOC103833970, LOC103833986, LOC103834182, LOC103834211, LOC103834380, LOC103834510, LOC103834559, LOC103834603, LOC103834718, LOC103834896,
LOC103835034, LOC103835092, LOC103835184, LOC103835327, LOC103835339, LOC103835376, LOC103835626, LOC103835647, LOC103835700, LOC103835754, LOC103835768, LOC103835915, LOC103836130, LOC103836186, LOC103836451, LOC103836578, LOC103836594, LOC103836617, LOC103836709, LOC103837062, LOC103837089, LOC103837091, LOC103837190, LOC103837233, LOC103837254,
LOC103837396, LOC103837442, LOC103837443, LOC103837544, LOC103837545, LOC103837548, LOC103837728, LOC103837821, LOC103837996, LOC103838149, LOC103838202, LOC103838214, LOC103838272, LOC103838273, LOC103838363, LOC103838392, LOC103839063, LOC103839163, LOC103839171, LOC103839349, LOC103839445, LOC103839519, LOC103839568, LOC103839586, LOC103839887,
LOC103840001, LOC103840101, LOC103840400, LOC103840437, LOC103840491, LOC103840643, LOC103840645, LOC103840968, LOC103841070, LOC103841101, LOC103841337, LOC103841415, LOC103841444, LOC103841555, LOC103841739, LOC103841740, LOC103841989, LOC103842108, LOC103842196, LOC103842205, LOC103842244, LOC103842249, LOC103842423, LOC103842475, LOC103842495,
LOC103842702, LOC103842817, LOC103842908, LOC103842957, LOC103843012, LOC103843016, LOC103843032, LOC103843057, LOC103843059, LOC103843154, LOC103843403, LOC103843482, LOC103843524, LOC103843569, LOC103843592, LOC103843673, LOC103843674, LOC103843697, LOC103843731, LOC103844186, LOC103844358, LOC103844446, LOC103844482, LOC103844483, LOC103844484,
LOC103844516, LOC103844566, LOC103844640, LOC103844656, LOC103844830, LOC103845032, LOC103845039, LOC103845139, LOC103845336, LOC103845352, LOC103845597, LOC103845725, LOC103846047, LOC103846092, LOC103846116, LOC103846187, LOC103846223, LOC103846542, LOC103846700, LOC103846732, LOC103846768, LOC103846924, LOC103846988, LOC103847083, LOC103847263,
LOC103847292, LOC103847452, LOC103847534, LOC103847563, LOC103847720, LOC103847908, LOC103847936, LOC103848169, LOC103848189, LOC103848193, LOC103848411, LOC103848832, LOC103849003, LOC103849172, LOC103849204, LOC103849565, LOC103849716, LOC103849733, LOC103849765, LOC103849946, LOC103849985, LOC103849990, LOC103850036, LOC103850107, LOC103850347,
LOC103850361, LOC103850543, LOC103850642, LOC103850643, LOC103850646, LOC103850743, LOC103850764, LOC103850785, LOC103850924, LOC103851139, LOC103851860, LOC103851896, LOC103851933, LOC103851934, LOC103852031, LOC103852260, LOC103852361, LOC103852477, LOC103852644, LOC103852784, LOC103853053, LOC103853287, LOC103853371, LOC103853399, LOC103853504,
LOC103853726, LOC103853843, LOC103853925, LOC103853981, LOC103854057, LOC103854103, LOC103854193, LOC103854240, LOC103854283, LOC103854488, LOC103854515, LOC103854603, LOC103854662, LOC103854673, LOC103854756, LOC103854845, LOC103854861, LOC103854971, LOC103855274, LOC103855300, LOC103855406, LOC103855584, LOC103855606, LOC103855881, LOC103855900,
LOC103856028, LOC103856088, LOC103856235, LOC103856513, LOC103856559, LOC103856582, LOC103856610, LOC103856647, LOC103856725, LOC103856952, LOC103856963, LOC103856981, LOC103857013, LOC103857092, LOC103857357, LOC103857738, LOC103857759, LOC103857796, LOC103857994, LOC103858100, LOC103858226, LOC103858232, LOC103858356, LOC103858433, LOC103858511,
LOC103858614, LOC103858738, LOC103858816, LOC103858938, LOC103858940, LOC103859039, LOC103859147, LOC103859301, LOC103859464, LOC103859751, LOC103859897, LOC103860040, LOC103860104, LOC103860150, LOC103860469, LOC103860532, LOC103860553, LOC103860555, LOC103861014, LOC103861348, LOC103861467, LOC103861637, LOC103861802, LOC103861945, LOC103862182,
LOC103862229, LOC103862277, LOC103862352, LOC103862433, LOC103862515, LOC103862640, LOC103862670, LOC103862738, LOC103862739, LOC103862746, LOC103862857, LOC103862875, LOC103862967, LOC103862980, LOC103863046, LOC103863170, LOC103863212, LOC103863245, LOC103863253, LOC103863293, LOC103863366, LOC103863457, LOC103863532, LOC103863539, LOC103863540,
LOC103863766, LOC103863772, LOC103863814, LOC103863956, LOC103863961, LOC103864448, LOC103864540, LOC103864554, LOC103864584, LOC103864585, LOC103864644, LOC103864667, LOC103864843, LOC103864853, LOC103864925, LOC103864986, LOC103865057, LOC103865144, LOC103865297, LOC103865392, LOC103865461, LOC103865494, LOC103865545, LOC103865652, LOC103865696,
LOC103865717, LOC103865852, LOC103865870, LOC103865927, LOC103865998, LOC103866102, LOC103866103, LOC103866209, LOC103866284, LOC103866299, LOC103866342, LOC103866531, LOC103866580, LOC103866799, LOC103866851, LOC103866888, LOC103867023, LOC103867059, LOC103867090, LOC103867127, LOC103867128, LOC103867129, LOC103867211, LOC103867394, LOC103867475,
LOC103867566, LOC103867579, LOC103867781, LOC103867808, LOC103867858, LOC103867864, LOC103868387, LOC103868594, LOC103868763, LOC103868796, LOC103868841, LOC103868850, LOC103868863, LOC103868991, LOC103868993, LOC103869243, LOC103869433, LOC103869570, LOC103869844, LOC103869977, LOC103870002, LOC103870026, LOC103870216, LOC103870217, LOC103870498,
LOC103870538, LOC103870587, LOC103870832, LOC103870974, LOC103871134, LOC103871211, LOC103871263, LOC103871321, LOC103871396, LOC103871403, LOC103871436, LOC103871678, LOC103871992, LOC103872035, LOC103872294, LOC103872409, LOC103872453, LOC103872618, LOC103872661, LOC103872717, LOC103872869, LOC103872973, LOC103873071, LOC103873074, LOC103873109,
LOC103873184, LOC103873285, LOC103873352, LOC103873469, LOC103873472, LOC103873662, LOC103873728, LOC103873788, LOC103873851, LOC103873973, LOC103874046, LOC103874058, LOC103874084, LOC103874099, LOC103874120, LOC103874345, LOC103874481, LOC103874983, LOC103874996, LOC103875184, LOC103875264, LOC103875265, LOC103875273, TRNAD-GUC, TRNAI-AAU,
TRNAK-UUU, TRNAM-CAU, TRNAP-UGG, TRNAR-ACG, TRNAR-CCU

Regulon: LOC103854215 targets
